A KEGG organism pathway
Organism: Enterococcus thailandicus (Prokaryotes > Bacteria > Bacilli > Enterococcus)
Derived from the reference map by orthology, which does not show that the pathway is active here.

## Reaction sequence 1 (genes listed for only part of it)
Step 1: Phosphoenolpyruvate + D-Erythrose 4-phosphate => 2-Dehydro-3-deoxy-D-arabino-heptonate 7-phosphate. Phosphoenolpyruvate + D-Erythrose 4-phosphate + H2O <=> 2-Dehydro-3-deoxy-D-arabino-heptonate 7-phosphate + Orthophosphate (R01826, EC 2.5.1.54). Catalysed by 3-deoxy-7-phosphoheptulonate synthase: aroF (CK496_06930).
Step 2: 2-Dehydro-3-deoxy-D-arabino-heptonate 7-phosphate => 3-Dehydroquinate. 2-Dehydro-3-deoxy-D-arabino-heptonate 7-phosphate <=> 3-Dehydroquinate + Orthophosphate (R03083, EC 4.2.3.4). Catalysed by 3-dehydroquinate synthase: CK496_06925.
Step 3: 3-Dehydroquinate <=> 3-Dehydroshikimate. 3-Dehydroquinate <=> 3-Dehydroshikimate + H2O (R03084, EC 4.2.1.10). Catalysed by 3-dehydroquinate dehydratase I: aroD (CK496_03790).
Step 4: 3-Dehydroshikimate <=> Shikimate. Reaction R02413. No gene is listed for this step.
Step 5: Shikimate => Shikimate 3-phosphate. ATP + Shikimate <=> ADP + Shikimate 3-phosphate (R02412, EC 2.7.1.71). Catalysed by shikimate kinase: CK496_06910.
Step 6: Shikimate 3-phosphate <=> 5-O-(1-Carboxyvinyl)-3-phosphoshikimate. Phosphoenolpyruvate + Shikimate 3-phosphate <=> Orthophosphate + 5-O-(1-Carboxyvinyl)-3-phosphoshikimate (R03460, EC 2.5.1.19). Catalysed by 3-phosphoshikimate 1-carboxyvinyltransferase: aroA (CK496_06915).
Step 7: 5-O-(1-Carboxyvinyl)-3-phosphoshikimate => Chorismate. 5-O-(1-Carboxyvinyl)-3-phosphoshikimate <=> Chorismate + Orthophosphate (R01714, EC 4.2.3.5). Catalysed by chorismate synthase: CK496_06920.

The pathway described above: Phenylalanine, tyrosine and tryptophan biosynthesis - Enterococcus thailandicus
KEGG pathway eth00400
Class: Metabolism > Amino acid metabolism
